One subsystem of EMBL GEMs Stappia indica SBBC 49, a genome-scale metabolic model of Stappia indica SBBC 49: 3 reactions and 4 genes.
The model file names no subsystems; reactions are grouped by the subsystem or pathway that their identifiers have in BiGG, VMH, KEGG or MetaCyc, so a group may be only a fragment of its pathway.

1. Alcohol dehydrogenase  glycerol  NADP, EC 1.1.1.72
   D-Glyceraldehyde + H+ + Nicotinamide adenine dinucleotide phosphate - reduced => Glycerol + Nicotinamide adenine dinucleotide phosphate  (cytosol)
   Genes: WP_067224119.1

2. Dihydroxyacetone kinase, EC 2.7.1.29
   ATP + Dihydroxyacetone => ADP + Dihydroxyacetone phosphate + H+  (cytosol)
   Genes: WP_067219315.1 or WP_067222459.1

3. D-Glyceraldehyde dehydrogenase, EC 1.2.1.3
   D-Glyceraldehyde + H2O + Nicotinamide adenine dinucleotide => (R)-Glycerate + 2 H+ + Nicotinamide adenine dinucleotide - reduced  (cytosol)
   Genes: WP_067219692.1

Subsystem: Glycerolipid metabolism